# MAPK signaling pathway - yeast - Glarea lozoyensis
KEGG pathway glz04011
Organism: Glarea lozoyensis (Eukaryotes > Fungi > Ascomycetes > Leotiomycetes)
Derived from the reference map by orthology, which does not show that the pathway is active here.
Class: Environmental Information Processing > Signal transduction

Interactions and regulation (reference wiring, genes placed by orthology)
* Key: -> activation, -| inhibition, => induced expression, =| repressed expression, --- binding, -+- dissociation, ..> indirect effect, -/- lost interaction, ... state change.
* GLAREA_10238 [CSNK1] -| GLAREA_00606 [STE2]; GLAREA_13088 [STE3] (phosphorylation)
* GLAREA_10226 [NEDD4] -| GLAREA_00606 [STE2]; GLAREA_13088 [STE3] (ubiquitination)
* GLAREA_01722 [RGA1_2] -| GLAREA_09946 [CDC42]
* GLAREA_09946 [CDC42] -> the complex of GLAREA_01410 [PAK1] + GLAREA_05539 [CLA4]; GLAREA_01032 [BNI1]
* GLAREA_08228 [BEM1] --- GLAREA_09946 [CDC42]; the complex of GLAREA_01410 [PAK1] + GLAREA_05539 [CLA4]; GLAREA_07321 [CDC24]
* GLAREA_07321 [CDC24] -> GLAREA_09946 [CDC42]
* GLAREA_01410 [PAK1] -> GLAREA_04791 [STE11] (phosphorylation)
* GLAREA_04791 [STE11] -> GLAREA_07203 [STE7] (phosphorylation)
* GLAREA_07203 [STE7] -> GLAREA_10117 [ERK] (phosphorylation)
* GLAREA_10117 [ERK] -> GLAREA_01032 [BNI1]; GLAREA_11339 [STE12] (phosphorylation)
* GLAREA_11339 [STE12] --- GLAREA_01634 [MCM1]
* GLAREA_01966 [STE50]/GLAREA_12257 [STE50] --- GLAREA_04791 [STE11]
* GLAREA_03057 [PTP2_3] -| GLAREA_10117 [ERK] (dephosphorylation)
* GLAREA_11876 [MSG5] -| GLAREA_10117 [ERK] (dephosphorylation)
* the complex of GLAREA_05424 [GNG] + GLAREA_01081 [GNB1] -> the complex of GLAREA_01410 [PAK1] + GLAREA_05539 [CLA4]
* GLAREA_02731 [WSC]/GLAREA_10840 [WSC] -> GLAREA_10740 [ROM1_2]
* GLAREA_10740 [ROM1_2] -> GLAREA_05297 [RHOA]
* GLAREA_05297 [RHOA] -> GLAREA_02843 [PRKCA]; GLAREA_01032 [BNI1]
* GLAREA_07720 [SAC7] -| GLAREA_05297 [RHOA]
* GLAREA_09946 [CDC42] -> the complex of GLAREA_05539 [CLA4] + GLAREA_01410 [PAK1]
* GLAREA_09946 [CDC42] --- GLAREA_01966 [STE50]/GLAREA_12257 [STE50]
* the complex of GLAREA_05539 [CLA4] + GLAREA_01410 [PAK1] -> GLAREA_04791 [STE11] (phosphorylation)
* GLAREA_09946 [CDC42] -> GLAREA_01410 [PAK1]
* GLAREA_01966 [STE50]/GLAREA_12257 [STE50] -> GLAREA_04791 [STE11]

Genes
* GLAREA_00606: hypothetical protein [K11213]
* GLAREA_13088: hypothetical protein [K04627]
* GLAREA_10238: Protein kinase-like (PK-like) [K02218; EC 2.7.11.1]
* GLAREA_10226: Hect, E3 ligase catalytic [K10591; EC 2.3.2.26]
* GLAREA_01081: WD40 repeat-like protein [K04536]
* GLAREA_05424: Transducin (heterotrimeric G protein), gamma chain [K07973]
* GLAREA_02017: Regulator of G-protein signaling, RGS [K19838]
* GLAREA_07321: DBL homology (DH-domain) [K11236]
* GLAREA_09946: P-loop containing nucleoside triphosphate hydrolase [K04393]
* GLAREA_01722: GTPase activation, GAP [K19839]
* GLAREA_08228: PX [K11237]
* GLAREA_01410: Protein kinase-like (PK-like) [K04409; EC 2.7.11.1]
* GLAREA_05539: Protein kinase-like (PK-like) [K19833; EC 2.7.11.1]
* GLAREA_01032: Formin homology 2 (FH2) [K11238]
* GLAREA_04791: Protein kinase-like (PK-like) [K11228; EC 2.7.11.25]
* GLAREA_01966: SAM/Pointed [K19841]
* GLAREA_12257: Ubiquitin-like protein [K19841]
* GLAREA_07203: Protein kinase-like (PK-like) [K11226; EC 2.7.12.2]
* GLAREA_10117: Protein kinase-like (PK-like) [K04371; EC 2.7.11.24]
* GLAREA_03057: (Phosphotyrosine protein) phosphatases II [K19806; EC 3.1.3.48]
* GLAREA_11876: (Phosphotyrosine protein) phosphatases II [K11240; EC 3.1.3.48]
* GLAREA_11339: C2H2 and C2HC zinc finger [K11215]
* GLAREA_01634: SRF-like protein [K12412]
* GLAREA_01284: Protein kinase-like (PK-like) [K04563; EC 2.7.11.22]
* GLAREA_02731: hypothetical protein [K11244]
* GLAREA_10840: hypothetical protein [K11244]
* GLAREA_10740: DBL homology (DH-domain) [K19842]
* GLAREA_00447: Protein kinase-like (PK-like) [K00888; EC 2.7.1.67]
* GLAREA_05334: SAICAR synthase-like protein [K00889; EC 2.7.1.68]
* GLAREA_05297: P-loop containing nucleoside triphosphate hydrolase [K04513]
* GLAREA_07720: GTPase activation, GAP [K19845]
* GLAREA_02843: Protein kinase-like (PK-like) [K02677; EC 2.7.11.13]
